Organism: Arabidopsis halleri
Source: AhalleriCyc enzyme list, placed on PMN pathways by enzyme name (computationally predicted pathway/genome database)

Reaction steps:
1. H+ + pyruvate + D-glyceraldehyde 3-phosphate => 1-deoxy-D-xylulose 5-phosphate + CO2 (EC 2.2.1.7)
   enzyme: 1-deoxy-D-xylulose-5-phosphate synthase, encoded by Ah7G28770, Ah6G12460, Ah3G26330
2. 1-deoxy-D-xylulose 5-phosphate + NADPH + H+ => 2-C-methyl-D-erythritol 4-phosphate + NADP+ (EC 1.1.1.267)
   enzyme: 1-deoxy-D-xylulose 5-phosphate reductoisomerase, encoded by Ah8G29860
3. H+ + 2-C-methyl-D-erythritol 4-phosphate + CTP => 4-(cytidine 5'-diphospho)-2-C-methyl-D-erythritol + diphosphate (EC 2.7.7.60)
   enzyme: 2-C-methyl-D-erythritol 4-phosphate cytidylyltransferase, encoded by Ah5G01710
4. 4-(cytidine 5'-diphospho)-2-C-methyl-D-erythritol + ATP => H+ + 2-phospho-4-(cytidine 5'-diphospho)-2-C-methyl-D-erythritol + ADP (EC 2.7.1.148)
   enzyme: 4-(cytidine 5'-diphospho)-2-C-methyl-D-erythritol kinase, encoded by Ah4G10100
5. 2-phospho-4-(cytidine 5'-diphospho)-2-C-methyl-D-erythritol => 2-C-methyl-D-erythritol-2,4-cyclodiphosphate + CMP (EC 4.6.1.12)
   enzyme: 2-C-methyl-D-erythritol 2,4-cyclodiphosphate synthase, encoded by Ah2G01150
6. 2-C-methyl-D-erythritol-2,4-cyclodiphosphate + a reduced flavodoxin => (E)-4-hydroxy-3-methylbut-2-en-1-yl diphosphate + an oxidized flavodoxin + H2O + H+ (EC 1.17.7.3)
   no enzyme is linked to this step in the database
7. (E)-4-hydroxy-3-methylbut-2-en-1-yl diphosphate + 2 reduced ferredoxin [iron-sulfur] cluster + 2 H+ => 3-methylbut-3-en-1-yl diphosphate + 2 oxidized ferredoxin [iron-sulfur] cluster + H2O (EC 1.17.7.4)
   enzyme: isopentenyl-diphosphate:NAD(P)+ oxidoreductase, encoded by Ah7G04710
8. 3-methylbut-3-en-1-yl diphosphate <=> prenyl diphosphate (EC 5.3.3.2)
   enzyme: isopentenyl-diphosphate Delta-isomerase, encoded by Ah6G17890, Ah2G32390, Ah3G05770
9. (E)-4-hydroxy-3-methylbut-2-en-1-yl diphosphate + 2 reduced ferredoxin [iron-sulfur] cluster + 2 H+ => prenyl diphosphate + 2 oxidized ferredoxin [iron-sulfur] cluster + H2O (EC 1.17.7.4)
   enzyme: dimethylallyl-diphosphate:NAD(P)+ oxidoreductase, encoded by Ah7G04710
   follows step 6

Genes (11): Ah7G28770, Ah6G12460, Ah3G26330, Ah8G29860, Ah5G01710, Ah4G10100, Ah2G01150, Ah7G04710, Ah6G17890, Ah2G32390, Ah3G05770

This is the pathway methylerythritol phosphate pathway I

Identifier: NONMEVIPP-PWY
Synonyms: nonmevalonate isopentenyl diphosphate biosynthesis; methylerythritol phosphate degradation; MEP degradation; deoxyxylulose phosphate pathway; DOXP pathway; Rohmer pathway; isopentenyl diphosphate biosynthesis -- mevalonate-independent; nonmevalonate isoprenoid pathway; MEP pathway
Pathway class: Methylerythritol Phosphate Pathways
Part of: superpathway of geranylgeranyl diphosphate biosynthesis II (via MEP)
Linked pathways: 3-methylbut-3-en-1-yl diphosphate -> geranyl diphosphate biosynthesis -> Polyprenyl Biosynthesis; prenyl diphosphate -> geranyl diphosphate biosynthesis; D-glyceraldehyde 3-phosphate -> Glycolysis; pyruvate -> Glycolysis
Evidence in the reference record: experimental

Summary (from the reference record of this pathway):
General Information: The biosynthesis of isopentenyl diphosphate (IPP) occurs via two distinct routes: the mevalonate pathway I (MVA pathway) and the methylerythritol phosphate pathway I (MEP pathway, this pathway). In the former, IPP is synthesized from the condensation of three acetyl-CoA molecules; in contrast, in the MEP pathway IPP is synthesized via the condensation of pyruvate and D-glyceraldehyde 3-phosphate. For many years, the MVA pathway was considered to be the sole source of IPP in all living organisms, however, several inconsistencies led to the discovery of the MEP pathway in bacteria and plants. In plants the MVA pathway is located in the cytosol whilst the MEP pathway is found in plastids. In addition to the plastids of plants, the MEP pathway is present in many bacteria. However, it is not present in mammals.
